One subsystem of EMBL GEMs Sinomonas humi MUSC 117, a genome-scale metabolic model of Sinomonas humi MUSC 117: 3 reactions and 6 genes.
The model file names no subsystems; reactions are grouped by the subsystem or pathway that their identifiers have in BiGG, VMH, KEGG or MetaCyc, so a group may be only a fragment of its pathway.

reaction | equation | compartment | EC | gene rule | PMID
Fatty acid  CoA ligase  hexadecanoate | ATP + CoA + Hexadecanoate (n-C16:0) -> AMP + Palmitoyl-CoA (n-C16:0CoA) + Diphosphate | cytosol | 6.2.1.3 | WP_043119749.1 or WP_043123113.1 or WP_043125108.1 or WP_043125963.1 or WP_052207462.1 or WP_081998536.1 | -
Fatty acid  CoA ligase  hexadecenoate | ATP + CoA + Hexadecenoate (n-C16:1) -> AMP + Hexadecenoyl-CoA (n-C16:1CoA) + Diphosphate | cytosol | - | WP_043119749.1 or WP_043125108.1 or WP_043125963.1 | -
Fatty acid  CoA ligase  octadecenoate | ATP + CoA + Octadecenoate (n-C18:1) -> AMP + Octadecenoyl-CoA (n-C18:1CoA) + Diphosphate | cytosol | - | WP_043119749.1 or WP_043125108.1 or WP_043125963.1 | -

Subsystem: Fatty acid activation